Starch biosynthesis

Organism: Chara braunii
Source: Plant Reactome R-CBA-1119477; GO: starch biosynthetic process (GO:0019252)

Inferred computationally, by protein orthology, from the curated rice pathway; names of forms and residue numbers follow that pathway's proteins.

Part of: Carbohydrate metabolism; Regulatory network of nutrient accumulation; Root gravitropism

Steps, following the curated links (steps without a link are placed after those that make their inputs):

Step 1: Glucose-6-phosphate isomerase
Fru(6)P => G6P
Location: cytosol
Where:
  Fru(6)P = beta-D-fructofuranose 6-phosphate(2-)
  G6P = alpha-D-glucose 6-phosphate(2-)

Step 2: Glucose-6-phosphate/phosphate transport
G6P [cytosol] => G6P [amyloplast]
Catalyst: OsGPT [amyloplast], glucose-6-phosphate transmembrane transporter activity
Where:
  OsGPT = any of Homologues of OsGPT1, Homologues of OsGPT2
  Homologues of OsGPT1 = any of CBR_g11124, CBR_g11106, CBR_g79225
  Homologues of OsGPT2 = any of CBR_g11124, CBR_g11106

Step 3: Phosphoglucomutase
G6P => G1P
Location: cytosol
Catalyst: phosphoglucomutase, phosphoglucomutase activity (EC 5.4.2.2)
Where:
  G1P = alpha-D-glucose 1-phosphate(2-)
  phosphoglucomutase = any of CBR_g50380, CBR_g20360
Follows, from another pathway: UTP--glucose-1-phosphate uridylyltransferase (in Galactose degradation II)
Followed by: step 4, step 6
Leads on, in another pathway, to: UTP--glucose-1-phosphate uridylyltransferase (in Galactose degradation II); alpha-D-glucose 6-phosphate <=> fructose-6-phosphate [cytosol] (in Cytosolic glycolysis); UTP--glucose-1-phosphate uridylyltransferase (in Sucrose biosynthesis)

Step 4: ADP-glucose pyrophosphorylase (AGPase)
G1P + H+ + ATP => ADP-D-glucose + PPi
Location: cytosol
Catalyst: AGPase-cytosolic, glucose-1-phosphate adenylyltransferase activity (EC 2.7.7.27)
Where:
  ADP-D-glucose = ADP alpha-D-glucoside
  AGPase-cytosolic = complex of 2 CBR_g37593, 2 CBR_g21791

Step 5: Transport of ADP-glucose
ADP-D-glucose [cytosol] => ADP-alpha-D-glucose [amyloplast]
Where:
  ADP-alpha-D-glucose = ADP alpha-D-glucoside

Step 6: Glucose-1-phosphate adenylyltransferase (amyloplast)
G1P + ATP + H+ => PPi + ADP-alpha-D-glucose
Location: amyloplast
Catalyst: AGPase-amyloplast-located, glucose-1-phosphate adenylyltransferase activity (EC 2.7.7.27)
Where:
  AGPase-amyloplast-located = complex of 2 CBR_g21791, 2 AGPL
  AGPL = any of CBR_g37593

Step 7: Starch synthase (amyloplast)
ADP-alpha-D-glucose + (1,4-alpha-glycosyl)n => (1,4-alpha-glycosyl)n + ADP + H+
Location: amyloplast
Catalyst: soluble Starch Synthase (SSs), alpha-1,4-glucan glucosyltransferase (ADP-glucose donor) activity (EC 2.4.1.21)
Where:
  (1,4-alpha-glycosyl)n = (1->4)-alpha-D-glucan
  soluble Starch Synthase (SSs) = any of CBR_g950, CBR_g23365, CBR_g53508, soluble Starch Synthase (SSIIIA/SSIII-2) (CBR_g950), soluble Starch Synthase (SSII-3/SSIIa) (CBR_g23365), soluble Starch Synthase (SSII-2/SSIIb) (CBR_g23365)
Followed by: step 8

Step 8: Amylopectin formation is catalyzed by the starch branching enzyme (SBE), starch de-branching (DBE) enzymes/Isoamylase (ISA), and pullulanase.
(1,4-alpha-glycosyl)n => amylopectin
Location: amyloplast
Catalyst: SBE and DBE enzymes, 1,4-alpha-glucan branching enzyme activity (EC 2.4.1.18)
Where:
  SBE and DBE enzymes = any of SBE1 (CBR_g3299), ISA2 (CBR_g22242)

Step 9: Amylose biosynthesis by Granule-Bound Starch Synthase (GBSS)
ADP-alpha-D-glucose + (1,4-alpha-glycosyl)n => amylose + ADP + H+
Location: amyloplast
Catalyst: granule-bound Starch Synthase (GBSS), alpha-1,4-glucan glucosyltransferase (ADP-glucose donor) activity (EC 2.4.1.21)
Where:
  granule-bound Starch Synthase (GBSS) = any of Homologues of granule-bound starch synthase 1 (GBSSI, or Waxy), Homologues of granule-bound starch synthase II (GBSSII)
  Homologues of granule-bound starch synthase 1 (GBSSI, or Waxy) = any of granule-bound starch synthase 1 (GBSSI, or Waxy) (CBR_g54339), granule-bound starch synthase 1 (GBSSI, or Waxy) (CBR_g36223), granule-bound starch synthase 1 (GBSSI, or Waxy) (CBR_g50677), granule-bound starch synthase 1 (GBSSI, or Waxy) (CBR_g50679), granule-bound starch synthase 1 (GBSSI, or Waxy) (CBR_g60253), granule-bound starch synthase 1 (GBSSI, or Waxy) (CBR_g84048), granule-bound starch synthase 1 (GBSSI, or Waxy) (CBR_g50265), granule-bound starch synthase 1 (GBSSI, or Waxy) (CBR_g50668), granule-bound starch synthase 1 (GBSSI, or Waxy) (CBR_g50672), granule-bound starch synthase 1 (GBSSI, or Waxy) (CBR_g51672), granule-bound starch synthase 1 (GBSSI, or Waxy) (CBR_g50673), granule-bound starch synthase 1 (GBSSI, or Waxy) (CBR_g50674), granule-bound starch synthase 1 (GBSSI, or Waxy) (CBR_g50684)
  Homologues of granule-bound starch synthase II (GBSSII) = any of CBR_g54339, CBR_g50677, CBR_g36223, CBR_g50679, CBR_g84048, CBR_g50265, CBR_g50668, CBR_g50672, CBR_g50673, CBR_g50684, CBR_g50674, CBR_g51672

Step 10: Transport of ADP from amyloplast to cytosol
ADP [amyloplast] => ADP [cytosol]
Catalyst: CBR_g44453 [amyloplast], purine nucleotide-sugar transmembrane transporter activity

Participating genes (26): CBR_g11106, CBR_g11124, CBR_g20360, CBR_g21791, CBR_g22242, CBR_g23365, CBR_g3299, CBR_g36223, CBR_g37593, CBR_g44453, CBR_g50265, CBR_g50380, CBR_g50668, CBR_g50672, CBR_g50673, CBR_g50674, CBR_g50677, CBR_g50679, CBR_g50684, CBR_g51672, CBR_g53508, CBR_g54339, CBR_g60253, CBR_g79225, CBR_g84048, CBR_g950